Pathway: RNA polymerase - Planococcus rifietoensis
KEGG pathway prt03020
Organism: Planococcus rifietoensis (Prokaryotes > Bacteria > Bacilli > Planococcus)
The steps and any description are KEGG's general ones. This genome's genes are matched to them by orthology.
Class: Genetic Information Processing > Transcription

Genes:
AUC31_09720: DNA-directed RNA polymerase subunit beta [K03043; EC 2.7.7.6]
AUC31_09715: DNA-directed RNA polymerase subunit beta' [K03046; EC 2.7.7.6]
AUC31_09515: DNA-directed RNA polymerase subunit alpha [K03040; EC 2.7.7.6]
AUC31_17150: DNA-directed RNA polymerase subunit omega [K03060; EC 2.7.7.6]
AUC31_14010: DNA-directed RNA polymerase subunit delta [K03048]
